Roseitalea-porphyridii (paromita98/RECONSTRUCTION-OF-GENOME-SCALE-METABOLIC-MODEL): D-arabinose degradation V
Organism: Roseitalea porphyridii
26 reactions and 1 gene.

- NAD + Glycerol ⇌ H+ + NADH + D-Glyceraldehyde in the cytosol. Glycerol:NAD+ oxidoreductase (EC 1.1.1.1), encoded by NZ_CP036532_1_1157772_1158878. KEGG R01036; MetaNetX MNXR95709.
- NADP + Glycerol ⇌ H+ + NADPH + D-Glyceraldehyde in the cytosol. Glycerol:NADP+ oxidoreductase (EC 1.1.1.21, 1.1.1.139), no gene assigned. KEGG R01041; MetaNetX MNXR95711.
- NADP + Xylitol ⇌ H+ + NADPH + Xylose in the cytosol. Xylitol:NADP+ oxidoreductase (EC 1.1.1.21, 1.1.1.139), no gene assigned. KEGG R01431; MetaNetX MNXR105261.
- NAD + L-Lyxitol ⇌ H+ + NADH + L-Arabinose in the cytosol. L-Arabitol:NAD+ 1-oxidoreductase (EC 1.1.1.21, 1.1.1.139), no gene assigned. KEGG R01758; MetaNetX MNXR107157.
- NADP + L-Lyxitol ⇌ H+ + NADPH + L-Arabinose in the cytosol. L-Arabitol:NADP+ 1-oxidoreductase (EC 1.1.1.21, 1.1.1.139), no gene assigned. KEGG R01759; MetaNetX MNXR107158.
- NADP + Sorbitol ⇌ H+ + D-Glucose + NADPH in the cytosol. D-Glucitol:NADP+ 1-oxidoreductase (EC 1.1.1.21, 1.1.1.139), no gene assigned.
- NADP + 1,2-Propanediol ⇌ H+ + NADPH + Lactaldehyde in the cytosol. Propane-1,2-diol:NAD+ 1-oxidoreductase (EC 1.1.1.21, 1.1.1.139), no gene assigned. KEGG R02259, R02577; MetaNetX MNXR107414.
- NAD + Lactaldehyde ⇌ H+ + NADH + 2-Oxopropanal in the cytosol. Lactaldehyde:NAD+ 1-oxidoreductase (EC 1.1.1.21, 1.1.1.139), no gene assigned. KEGG R02531, R10715; MetaNetX MNXR95715.
- NAD + D-Lactaldehyde ⇌ H+ + NADH + 2-Oxopropanal in the cytosol. (R)-Lactaldehyde:NAD+ oxidoreductase (EC 1.1.1.78), no gene assigned. KEGG R02527; MetaNetX MNXR101008.
- NAD + L-Lactaldehyde ⇌ H+ + NADH + 2-Oxopropanal in the cytosol. Lactaldehyde:NAD+ 1-oxidoreductase (EC 1.1.1.21, 1.1.1.139), no gene assigned.
- NAD + Alditol ⇌ H+ + NADH + Aldose in the cytosol. Alditol:NAD+ 1-oxidoreductase (EC 1.1.1.21, 1.1.1.139), no gene assigned. KEGG R02819; MetaNetX MNXR107749.
- NADP + Alditol ⇌ H+ + NADPH + Aldose in the cytosol. Alditol:NADP+ 1-oxidoreductase (EC 1.1.1.21, 1.1.1.139), no gene assigned. KEGG R02820; MetaNetX MNXR107750.
- H+ + NADH + Galactose ⇌ NAD + Dulcose in the cytosol. galactitol:NAD+ 1-oxidoreductase (EC 1.1.1.21, 1.1.1.139), no gene assigned. KEGG R01093; MetaNetX MNXR106821.
- H+ + NADPH + Galactose ⇌ NADP + Dulcose in the cytosol. galactitol:NADP+ 1-oxidoreductase (EC 1.1.1.21, 1.1.1.139), no gene assigned. KEGG R01095; MetaNetX MNXR100003.
- H+ + NADH + beta D-Galactose ⇌ NAD + Dulcose in the cytosol. galactitol:NAD+ 1-oxidoreductase (EC 1.1.1.21, 1.1.1.139), no gene assigned.
- H+ + NADH + alpha-D-Galactose ⇌ NAD + Dulcose in the cytosol. galactitol:NAD+ 1-oxidoreductase (EC 1.1.1.21, 1.1.1.139), no gene assigned.
- H+ + NADPH + beta D-Galactose ⇌ NADP + Dulcose in the cytosol. galactitol:NADP+ 1-oxidoreductase (EC 1.1.1.21, 1.1.1.139), no gene assigned.
- H+ + NADPH + alpha-D-Galactose ⇌ NADP + Dulcose in the cytosol. galactitol:NADP+ 1-oxidoreductase (EC 1.1.1.21, 1.1.1.139), no gene assigned.
- NADP + Xylitol ⇌ H+ + NADPH + alpha-D-Xylose in the cytosol. xylitol:NADP+ oxidoreductase (EC 1.1.1.21, 1.1.1.139), no gene assigned.
- NADP + Xylitol ⇌ H+ + NADPH + beta-D-Xylose in the cytosol. xylitol:NADP+ oxidoreductase (EC 1.1.1.21, 1.1.1.139), no gene assigned.
- NAD + L-Lyxitol ⇌ H+ + NADH + beta-L-Arabinose in the cytosol. L-Arabitol:NAD+ 1-oxidoreductase (EC 1.1.1.21, 1.1.1.139), no gene assigned.
- NADP + L-Lyxitol ⇌ H+ + NADPH + beta-L-Arabinose in the cytosol. L-Arabitol:NADP+ 1-oxidoreductase (EC 1.1.1.21, 1.1.1.139), no gene assigned.
- NAD + L-Lyxitol ⇌ H+ + NADH + alpha-L-Arabinose in the cytosol. L-Arabitol:NAD+ 1-oxidoreductase (EC 1.1.1.21, 1.1.1.139), no gene assigned.
- NADP + L-Lyxitol ⇌ H+ + NADPH + alpha-L-Arabinose in the cytosol. L-Arabitol:NADP+ 1-oxidoreductase (EC 1.1.1.21, 1.1.1.139), no gene assigned.
- NADP + (2S)-propane-1,2-diol ⇌ H+ + NADPH + L-Lactaldehyde in the cytosol. Propane-1,2-diol:NAD+ 1-oxidoreductase (EC 1.1.1.21, 1.1.1.139), no gene assigned.
- NADP + (R)-1,2-Propanediol ⇌ H+ + NADPH + D-Lactaldehyde in the cytosol. Propane-1,2-diol:NAD+ 1-oxidoreductase (EC 1.1.1.21, 1.1.1.139), no gene assigned.